Pathway: O-Antigen nucleotide sugar biosynthesis - Crossiella sp. CA-258035
KEGG pathway cros00541
Organism: Crossiella sp. CA-258035 (Prokaryotes > Bacteria > Actinomycetota > Crossiella)
Projected from a reference pathway through KEGG orthologs, so not all of it need apply to this organism.
Class: Metabolism > Glycan biosynthesis and metabolism

dTDP-L-Rha biosynthesis, Glc-1P => dTDP-L-Rha (module M00793, complete in this genome)
Step 1: D-Glucose 1-phosphate => dTDP-glucose. dTTP + D-Glucose 1-phosphate <=> Diphosphate + dTDP-glucose (R02328, EC 2.7.7.24). Catalysed by glucose-1-phosphate thymidylyltransferase: rfbA (N8J89_38730).
Step 2: dTDP-glucose => dTDP-4-oxo-6-deoxy-D-glucose. dTDP-glucose <=> dTDP-4-oxo-6-deoxy-D-glucose + H2O (R06513, EC 4.2.1.46). Catalysed by dTDP-glucose 4,6-dehydratase: rfbB (N8J89_04665), N8J89_22685.
Step 3: dTDP-4-oxo-6-deoxy-D-glucose <=> dTDP-4-dehydro-beta-L-rhamnose (R06514, EC 5.1.3.13). Catalysed by dTDP-4-dehydrorhamnose 3,5-epimerase: rfbC (N8J89_08520), N8J89_20255.
Step 4: dTDP-4-dehydro-beta-L-rhamnose => dTDP-L-rhamnose. dTDP-L-rhamnose + NADP+ <=> dTDP-4-dehydro-beta-L-rhamnose + NADPH + H+ (R02777, EC 1.1.1.133). Catalysed by dTDP-4-dehydrorhamnose reductase: rfbD (N8J89_04670).

GDP-D-Rha4N biosynthesis, Fru-6P => GDP-D-Rha4N (module M01006, complete in this genome)
Step 1: D-Fructose 6-phosphate => D-Mannose 6-phosphate. D-Mannose 6-phosphate <=> D-Fructose 6-phosphate (R00772, EC 5.3.1.8). Catalysed by mannose-6-phosphate isomerase: manA (N8J89_04815), N8J89_34890.
Step 2: D-Mannose 6-phosphate <=> D-Mannose 1-phosphate (R01818, EC 5.4.2.8). Catalysed by phosphomannomutase: N8J89_04270, N8J89_04800.
Step 3: D-Mannose 1-phosphate <=> GDP-mannose. GTP + D-Mannose 1-phosphate <=> Diphosphate + GDP-mannose (R00885, EC 2.7.7.13). Catalysed by mannose-1-phosphate guanylyltransferase: N8J89_04750.
Step 4: GDP-mannose => GDP-4-dehydro-6-deoxy-D-mannose. GDP-mannose <=> GDP-4-dehydro-6-deoxy-D-mannose + H2O (R00888, EC 4.2.1.47). Catalysed by GDPmannose 4,6-dehydratase: N8J89_26420.
Step 5: GDP-4-dehydro-6-deoxy-D-mannose => GDP-4-amino-4,6-dideoxy-alpha-D-mannose. GDP-4-amino-4,6-dideoxy-alpha-D-mannose + 2-Oxoglutarate <=> GDP-4-dehydro-6-deoxy-D-mannose + L-Glutamate (R10460, EC 2.6.1.102). Catalysed by perosamine synthetase: N8J89_26355.

ADP-LDmanHep biosynthesis, sedoheptulose-7P => ADP-LDmanHep (module M00064, partly present)
Step 1: Sedoheptulose 7-phosphate <=> D-glycero-beta-D-manno-Heptose 7-phosphate (R05645, EC 5.3.1.28). Catalysed by D-sedoheptulose 7-phosphate isomerase: N8J89_22645.
Step 2: D-glycero-beta-D-manno-Heptose 7-phosphate => D-glycero-beta-D-manno-Heptose 1,7-bisphosphate. ATP + D-glycero-beta-D-manno-Heptose 7-phosphate <=> ADP + D-glycero-beta-D-manno-Heptose 1,7-bisphosphate (R05646, EC 2.7.1.167). Catalysed by D-beta-D-heptose 7-phosphate kinase / D-beta-D-heptose 1-phosphate adenosyltransferase: rfaE2 (N8J89_22640).
Step 3: D-glycero-beta-D-manno-Heptose 1,7-bisphosphate => D-glycero-beta-D-manno-Heptose 1-phosphate. D-glycero-beta-D-manno-Heptose 1,7-bisphosphate + H2O <=> D-glycero-beta-D-manno-Heptose 1-phosphate + Orthophosphate (R05647, EC 3.1.3.82). Catalysed by D-glycero-D-manno-heptose 1,7-bisphosphate phosphatase: N8J89_22665.
Step 4: D-glycero-beta-D-manno-Heptose 1-phosphate => ADP-D-glycero-beta-D-manno-heptose. ATP + D-glycero-beta-D-manno-Heptose 1-phosphate <=> Diphosphate + ADP-D-glycero-beta-D-manno-heptose (R05644, EC 2.7.7.70). Catalysed by D-beta-D-heptose 7-phosphate kinase / D-beta-D-heptose 1-phosphate adenosyltransferase: rfaE2.
Step 5: ADP-D-glycero-beta-D-manno-heptose => ADP-L-glycero-beta-D-manno-heptose. Reaction R05176. No gene is listed for this step.

GDP-DDmanHep biosynthesis, sedoheptulose-7P => GDP-DDmanHep (module M01028, partly present)
Step 1: Sedoheptulose 7-phosphate <=> D-glycero-alpha-D-manno-Heptose 7-phosphate (R09769, EC 5.3.1.28). Catalysed by D-sedoheptulose 7-phosphate isomerase: N8J89_22645.
Step 2: D-glycero-alpha-D-manno-Heptose 7-phosphate => D-glycero-alpha-D-manno-Heptose 1,7-bisphosphate. Reaction R09770. No gene is listed for this step.
Step 3: D-glycero-alpha-D-manno-Heptose 1,7-bisphosphate => D-glycero-alpha-D-manno-Heptose 1-phosphate. D-glycero-alpha-D-manno-Heptose 1,7-bisphosphate + H2O <=> D-glycero-alpha-D-manno-Heptose 1-phosphate + Orthophosphate (R09771, EC 3.1.3.83). Catalysed by D-glycero-D-manno-heptose 1,7-bisphosphate phosphatase: N8J89_22665.
Step 4: D-glycero-alpha-D-manno-Heptose 1-phosphate => GDP-D-glycero-alpha-D-manno-heptose. Reaction R09772. No gene is listed for this step.

Further reactions
  UDP-glucose => UDP-glucuronate. UDP-glucose + H2O + 2 NAD+ <=> UDP-glucuronate + 2 NADH + 2 H+ (R00286, EC 1.1.1.22). Catalysed by UDPglucose 6-dehydrogenase: N8J89_00295, N8J89_22705.
  D-Glucose 1-phosphate <=> CDP-glucose. CTP + D-Glucose 1-phosphate <=> Diphosphate + CDP-glucose (R00956, EC 2.7.7.33). Catalysed by glucose-1-phosphate cytidylyltransferase: N8J89_08505.
  UDP-N-acetyl-alpha-D-glucosamine => UDP-N-acetyl-2-amino-2-deoxy-D-glucuronate. UDP-N-acetyl-alpha-D-glucosamine + 2 NAD+ + H2O <=> UDP-N-acetyl-2-amino-2-deoxy-D-glucuronate + 2 NADH + 2 H+ (R00421, EC 1.1.1.136). Catalysed by UDP-N-acetyl-D-glucosamine dehydrogenase: N8J89_17820.
  dTDP-4-oxo-6-deoxy-D-glucose => dTDP-4-amino-4,6-dideoxy-D-galactose. dTDP-4-amino-4,6-dideoxy-D-galactose + 2-Oxoglutarate <=> dTDP-4-oxo-6-deoxy-D-glucose + L-Glutamate (R04438, EC 2.6.1.59). Catalysed by dTDP-4-amino-4,6-dideoxygalactose transaminase: rffA (N8J89_20290).
  D-Glucose 1-phosphate <=> UDP-glucose. UTP + D-Glucose 1-phosphate <=> Diphosphate + UDP-glucose (R00289, EC 2.7.7.9). Catalysed by UTP--glucose-1-phosphate uridylyltransferase: N8J89_03370.
  N-Acetyl-alpha-D-glucosamine 1-phosphate => UDP-N-acetyl-alpha-D-glucosamine. UTP + N-Acetyl-alpha-D-glucosamine 1-phosphate <=> Diphosphate + UDP-N-acetyl-alpha-D-glucosamine (R00416, EC 2.7.7.23). Catalysed by bifunctional UDP-N-acetylglucosamine pyrophosphorylase / glucosamine-1-phosphate N-acetyltransferase: glmU (N8J89_37565).

Modules complete in this genome
  dTDP-L-Rha biosynthesis, Glc-1P => dTDP-L-Rha (M00793)
  GDP-D-Rha4N biosynthesis, Fru-6P => GDP-D-Rha4N (M01006)
